Carbohydrate-active enzymes of one genome, by CAZy family (locus or protein name [GenBank protein]).
Glycoside Hydrolases (GH) in 18 proteins; GlycosylTransferases (GT) in 26 proteins; Carbohydrate Esterases (CE) in 5 proteins; Carbohydrate-Binding Modules (CBM) in 3 proteins

GH3 (1): CpOVI2C_00681 (NagA) [AUY06692.1]
GH13 (2): CpOVI2C_01775 (GlgE) [AUY07758.1]; CpOVI2C_00046 (MalL) [AUY06072.1]
GH15 (1): CpOVI2C_02057 [AUY08036.1]
GH18 (1): CpOVI2C_00722 [AUY06731.1]
GH25 (1): CpOVI2C_00066 [AUY06092.1]
GH32 (1): CpOVI2C_01848 (ScrB) [AUY07830.1]
GH33 (1): neuraminidase (NanH) [AUY06410.1]
GH76 (1): CpOVI2C_00755 [AUY06762.1]
GH77 (1): CpOVI2C_01084 (MalQ) [AUY07082.1]
GH183 (1): CpOVI2C_00197 [AUY06220.1]
GHnc (4): CpOVI2C_01921 (LpqU) [AUY07903.1]; CpOVI2C_02041 (RpfA) [AUY08021.1]; CpOVI2C_01953 (RpfB) [AUY07934.1]; CpOVI2C_02020 [AUY08001.1]
GT2 (4): CpOVI2C_01612 (Ppm1) [AUY07597.1]; CpOVI2C_00507 (WbbL) [AUY06520.1]; CpOVI2C_00653 (Glft2) [AUY06664.1]; CpOVI2C_00113 (Glft1) [AUY06139.1]
GT4 (6): CpOVI2C_01846 (GlgA) [AUY07828.1]; CpOVI2C_01442 (PimA) [AUY07427.1]; CpOVI2C_00303 (fragment) [AUY06325.1]; CpOVI2C_00675 [AUY06686.1]; CpOVI2C_01205 (PimB) [AUY07196.1]; CpOVI2C_00261 (MshA) [AUY06283.1]
GT20 (1): CpOVI2C_00866 (OtsA) [AUY06871.1]
GT28 (1): CpOVI2C_01229 (MurG) [AUY07220.1]
GT35 (1): CpOVI2C_01277 (GlgP) [AUY07268.1]
GT39 (1): CpOVI2C_01961 [AUY07942.1]
GT51 (2): CpOVI2C_00204 (Pbpb1) [AUY06226.1]; CpOVI2C_02066 (Pbp1A) [AUY08045.1]
GT53 (1): CpOVI2C_00104 (EmbC) [AUY06130.1]
GT81 (1): CpOVI2C_01852 [AUY07834.1]
GT85 (1): CpOVI2C_00105 (AftA) [AUY06131.1]
GT87 (3): CpOVI2C_00799 [AUY06804.1]; CpOVI2C_00659 [AUY06670.1]; CpOVI2C_00608 [AUY06620.1]
GT89 (1): CpOVI2C_00657 [AUY06668.1]
GT119 (2): CpOVI2C_01228 (Ftsw1) [AUY07219.1]; CpOVI2C_00035 (FtsW) [AUY06061.1]
GTnc (1): CpOVI2C_01432 [AUY07417.1]
CE1 (2): CpOVI2C_00660 (CmtC) [AUY06671.1]; CpOVI2C_00658 (CmtB) [AUY06669.1]
CE9 (1): CpOVI2C_02090 (Naga1) [AUY08069.1]
CE14 (2): CpOVI2C_01910 (McA) [AUY07892.1]; CpOVI2C_01865 (MshB) [AUY07847.1]
CBM48+GH13 (3): CpOVI2C_01930 (PulA) [AUY07912.1]; CpOVI2C_01776 (GlgB) [AUY07759.1]; CpOVI2C_01257 (Glgx2) [AUY07248.1]

This is Corynebacterium pseudotuberculosis OVI2C.